16S rRNA modification in Tistrella mobilis KA081020-065

Genome GCF_000264455.2 (Alphaproteobacteria); 11 of 16 orthologous groups present.

- RsmA, 16S rRNA A1518 and A1519 N6-dimethyltransferase RsmA/KsgA/DIM1 (COG0030; EC 2.1.1.182): TMO_RS09315 (WP_014745369.1, 291 aa)
- RsmB, 16S rRNA C967 or C1407 C5-methylase, RsmB/RsmF family (COG0144; EC 2.1.1.176): TMO_RS00530 (WP_014743620.1, 541 aa), TMO_RS07245 (WP_014744957.1, 450 aa)
- RsmC, 16S rRNA G1207 or 23S rRNA G1835 methylase RsmC/RlmG (COG2813; EC 2.1.1.172;EC 2.1.1.174): TMO_RS22215 (WP_014753046.1, 333 aa)
- RsmD, 16S rRNA G966 N2-methylase RsmD (COG0742; EC 2.1.1.171): TMO_RS14515 (WP_014746395.1, 211 aa)
- RsmE, 16S rRNA U1498 N3-methylase RsmE (COG1385; EC 2.1.1.193): TMO_RS14225 (WP_014746337.1, 257 aa)
- RsmG, 16S rRNA G527 N7-methylase RsmG (COG0357; EC 2.1.1.170): TMO_RS17210 (WP_014746932.1, 242 aa)
- RmsH, 16S rRNA C1402 N4-methylase RsmH (COG0275; EC 2.1.1.199): TMO_RS25035 (WP_041607774.1, 330 aa)
- RsmI, 16S rRNA C1402 (ribose-2'-O) methylase RsmI (COG0313; EC 2.1.1.198): TMO_RS17460 (WP_267019228.1, 289 aa)
- RimM, 16S rRNA maturation factor RimM (COG0806): TMO_RS16385 (WP_014746764.1, 193 aa)
- YbeY, 16S rRNA maturation RNase YbeY (COG0319): TMO_RS17795 (WP_014747048.1, 219 aa)
- RlmE, 16S rRNA U1369 methylase RlmE/FtsJ (COG0293): TMO_RS07235 (WP_228382299.1, 235 aa)
Not found in this genome: RsuA (COG1187), IMP4 (COG2136), Nop10 (COG2260), Tsr3 (COG2042), GAR1 (COG3277)
